A KEGG organism pathway
Organism: Klebsiella africana (Prokaryotes > Bacteria > Enterobacteria > Klebsiella)
Genes are placed on KEGG's reference pathway by orthology. The organism may not use every step.

Reaction sequence 1
1. L-Aspartate => 4-Phospho-L-aspartate. ATP + L-Aspartate <=> ADP + 4-Phospho-L-aspartate (R00480, EC 2.7.2.4). Catalysed by aspartate kinase: lysC (LGL98_23600); bifunctional aspartokinase / homoserine dehydrogenase 1: thrA (LGL98_21405); bifunctional aspartokinase / homoserine dehydrogenase 2: LGL98_24495.
2. 4-Phospho-L-aspartate => L-Aspartate 4-semialdehyde. L-Aspartate 4-semialdehyde + Orthophosphate + NADP+ <=> 4-Phospho-L-aspartate + NADPH + H+ (R02291, EC 1.2.1.11). Catalysed by aspartate-semialdehyde dehydrogenase: asd (LGL98_01610), asd (LGL98_12210).
3. L-Aspartate 4-semialdehyde => (2S,4S)-4-Hydroxy-2,3,4,5-tetrahydrodipicolinate. L-Aspartate 4-semialdehyde + Pyruvate <=> (2S,4S)-4-Hydroxy-2,3,4,5-tetrahydrodipicolinate + H2O (R10147, EC 4.3.3.7). Catalysed by 4-hydroxy-tetrahydrodipicolinate synthase: dapA (LGL98_06610), LGL98_08855, LGL98_13045.
4. (2S,4S)-4-Hydroxy-2,3,4,5-tetrahydrodipicolinate => 2,3,4,5-Tetrahydrodipicolinate. 2,3,4,5-Tetrahydrodipicolinate + NAD+ + H2O <=> (2S,4S)-4-Hydroxy-2,3,4,5-tetrahydrodipicolinate + NADH + H+ (R04198, EC 1.17.1.8). Catalysed by 4-hydroxy-tetrahydrodipicolinate reductase: dapB (LGL98_21275). Alternatively: 2,3,4,5-Tetrahydrodipicolinate + NADP+ + H2O <=> (2S,4S)-4-Hydroxy-2,3,4,5-tetrahydrodipicolinate + NADPH + H+ (R04199, EC 1.17.1.8). Catalysed by 4-hydroxy-tetrahydrodipicolinate reductase: dapB.
5. 2,3,4,5-Tetrahydrodipicolinate => N-Succinyl-2-L-amino-6-oxoheptanedioate. Succinyl-CoA + 2,3,4,5-Tetrahydrodipicolinate + H2O <=> CoA + N-Succinyl-2-L-amino-6-oxoheptanedioate (R04365, EC 2.3.1.117). Catalysed by 2,3,4,5-tetrahydropyridine-2,6-dicarboxylate N-succinyltransferase: dapD (LGL98_20520).
6. N-Succinyl-2-L-amino-6-oxoheptanedioate <=> N-Succinyl-LL-2,6-diaminoheptanedioate. N-Succinyl-LL-2,6-diaminoheptanedioate + 2-Oxoglutarate <=> N-Succinyl-2-L-amino-6-oxoheptanedioate + L-Glutamate (R04475, EC 2.6.1.17). Catalysed by acetylornithine/N-succinyldiaminopimelate aminotransferase: LGL98_01890.
7. N-Succinyl-LL-2,6-diaminoheptanedioate => LL-2,6-Diaminoheptanedioate. N-Succinyl-LL-2,6-diaminoheptanedioate + H2O <=> Succinate + LL-2,6-Diaminoheptanedioate (R02734, EC 3.5.1.18). Catalysed by succinyl-diaminopimelate desuccinylase: dapE (LGL98_06645).
8. LL-2,6-Diaminoheptanedioate <=> meso-2,6-Diaminoheptanedioate (R02735, EC 5.1.1.7). Catalysed by diaminopimelate epimerase: dapF (LGL98_24125).
9. meso-2,6-Diaminoheptanedioate => L-Lysine. meso-2,6-Diaminoheptanedioate <=> L-Lysine + CO2 (R00451, EC 4.1.1.20). Catalysed by diaminopimelate decarboxylase: lysA (LGL98_04360).

Further reactions
meso-2,6-Diaminoheptanedioate => UDP-N-acetylmuramoyl-L-alanyl-gamma-D-glutamyl-meso-2,6-diaminopimelate. ATP + UDP-N-acetylmuramoyl-L-alanyl-D-glutamate + meso-2,6-Diaminoheptanedioate <=> ADP + Orthophosphate + UDP-N-acetylmuramoyl-L-alanyl-gamma-D-glutamyl-meso-2,6-diaminopimelate (R02788, EC 6.3.2.13). Catalysed by UDP-N-acetylmuramoyl-L-alanyl-D-glutamate--2,6-diaminopimelate ligase: murE (LGL98_20990).
UDP-N-acetylmuramoyl-L-alanyl-gamma-D-glutamyl-meso-2,6-diaminopimelate => UDP-N-acetylmuramoyl-L-alanyl-D-glutamyl-6-carboxy-L-lysyl-D-alanyl-D-alanine. ATP + UDP-N-acetylmuramoyl-L-alanyl-gamma-D-glutamyl-meso-2,6-diaminopimelate + D-Alanyl-D-alanine <=> ADP + Orthophosphate + UDP-N-acetylmuramoyl-L-alanyl-D-glutamyl-6-carboxy-L-lysyl-D-alanyl-D-alanine (R04617, EC 6.3.2.10). Catalysed by UDP-N-acetylmuramoyl-tripeptide--D-alanyl-D-alanine ligase: murF (LGL98_20985).
L-Homoserine <=> L-Aspartate 4-semialdehyde. L-Homoserine + NAD+ <=> L-Aspartate 4-semialdehyde + NADH + H+ (R01773, EC 1.1.1.3). Catalysed by bifunctional aspartokinase / homoserine dehydrogenase 1: thrA; bifunctional aspartokinase / homoserine dehydrogenase 2: LGL98_24495.
L-Homoserine <=> L-Aspartate 4-semialdehyde. L-Homoserine + NADP+ <=> L-Aspartate 4-semialdehyde + NADPH + H+ (R01775, EC 1.1.1.3). Catalysed by bifunctional aspartokinase / homoserine dehydrogenase 1: thrA; bifunctional aspartokinase / homoserine dehydrogenase 2: LGL98_24495.

The pathway described above: Lysine biosynthesis - Klebsiella africana
KEGG pathway kar00300
Class: Metabolism > Amino acid metabolism

Modules complete in this genome
Lysine biosynthesis, succinyl-DAP pathway, aspartate => lysine (M00016)
